Gut microbiome atlas model msp_0300: Thiamine metabolism
Organism: unclassified Prevotellaceae (metagenomic species pangenome msp_0300)
7 reactions.
The model file names no subsystems; reactions are grouped by the subsystem or pathway that their identifiers have in BiGG, VMH, KEGG or MetaCyc, so a group may be only a fragment of its pathway.

1. ATP:4-amino-5-hydroxymethyl-2-methylpyrimidine 5-phosphotransferase, EC 2.7.1.49
   ATP + Toxopyrimidine -> ADP + 4-Amino-5-phosphomethyl-2-methylpyrimidine  (cytosol)

2. ATP:4-amino-2-methyl-5-phosphomethylpyrimidine phosphotransferase, EC 2.7.4.7
   ATP + 4-Amino-5-phosphomethyl-2-methylpyrimidine <-> ADP + 4-Amino-2-methyl-5-diphosphomethylpyrimidine  (cytosol)

3. 2-Methyl-4-amino-5-hydroxymethylpyrimidine-diphosphate:4-methyl-5-, EC 2.5.1.3
   H+ + 4-Methyl-5--2-phosphoethyl-thiazole + 4-Amino-2-methyl-5-diphosphomethylpyrimidine <-> PPi + Thiamine phosphate  (cytosol)

4. ATP:thiamin-phosphate phosphotransferase, EC 2.7.4.16
   ATP + Thiamine phosphate <-> ADP + TPP  (cytosol)

5. Thiamin diphosphate phosphohydrolase, EC 3.6.1.15
   H2O + TPP -> Phosphate + H+ + Thiamine phosphate  (cytosol)

6. thiamin phosphatase, extracellular, EC 3.1.3.-, 3.1.3.2
   H2O + Thiamine phosphate -> Phosphate + H+ + Thiamin  (cytosol)

7. 1-Deoxy-D-xylulose-5-phosphate pyruvate-lyase (carboxylating), EC 2.2.1.7
   Pyruvate + H+ + Glyceraldehyde3-phosphate -> CO2 + 1-deoxy-D-xylulose5-phosphate  (cytosol)